Pantothenate/CoA biosynthesis in Desulfococcus multivorans DSM 2059

Genome GCF_002009335.2 (Thermodesulfobacteriota); 7 of 13 orthologous groups present.

- PanB, Ketopantoate hydroxymethyltransferase (COG0413; EC 2.1.2.11): B2D07_RS15350 (WP_020877681.1, 279 aa)
  (6R)-5,10-methylene-5,6,7,8-tetrahydrofolate + 3-methyl-2-oxobutanoate + H2O = 2-dehydropantoate + (6S)-5,6,7,8-tetrahydrofolate
- PanE, Ketopantoate reductase (COG1893; EC 1.1.1.169): B2D07_RS12300 (WP_020877910.1, 319 aa), B2D07_RS15345 (WP_020877680.1, 309 aa)
  (R)-pantoate + NADP(+) = 2-dehydropantoate + NADPH + H(+)
- GadA, Aspartate 1-decarboxylase (COG0076; EC 4.1.1.11): B2D07_RS06060 (WP_020876624.1, 539 aa)
  L-aspartate + H(+) = beta-alanine + CO2
- PanC, Pantothenate synthetase (pantoate--beta-alanine ligase, AMP-forming) (COG0414; EC 6.3.2.1): B2D07_RS09305 (WP_040416394.1, 281 aa)
  (R)-pantoate + beta-alanine + ATP = (R)-pantothenate + AMP + diphosphate + H(+)
- CoaBC, Phosphopantothenoylcysteine synthetase (COG0452; EC 4.1.1.36;EC 6.3.2.5): B2D07_RS11495 (WP_020875136.1, 400 aa)
  N-[(R)-4-phosphopantothenoyl]-L-cysteine + H(+) = (R)-4'-phosphopantetheine + CO2; (R)-4'-phosphopantothenate + L-cysteine + CTP = N-[(R)-4-phosphopantothenoyl]-L-cysteine + CMP + diphosphate + H(+)
- CoaD, Phosphopantetheine adenylyltransferase (COG0669; EC 2.7.7.3): B2D07_RS05225 (WP_020877011.1, 164 aa)
  (R)-4'-phosphopantetheine + ATP + H(+) = 3'-dephospho-CoA + diphosphate
- CoaE, Dephospho-CoA kinase (COG0237; EC 2.7.1.24): B2D07_RS10635 (WP_020877580.1, 203 aa)
  3'-dephospho-CoA + ATP = ADP + CoA + H(+)
Not found in this genome: PanD (COG0853), aPPS (COG1701), CoaA (COG1072), PanK (COG5146), PoK (COG1829), CAB4 (COG1019)
